Sulfur metabolism in Janibacter terrae NBRC 107853
Subsystem of EMBL GEMs Janibacter terrae NBRC 107853, a genome-scale metabolic model of Janibacter terrae NBRC 107853. It holds 4 reactions and 3 genes.
The model file names no subsystems; reactions are grouped by the subsystem or pathway that their identifiers have in BiGG, VMH, KEGG or MetaCyc, so a group may be only a fragment of its pathway.

1. FMNH2 dependent monooxygenase
   Reduced FMN + O2 + Taurine => Aminoacetaldehyde + FMN + H+ + H2O + Sulfite  (cytosol)

2. Aminoacetaldehyde oxidation
   Aminoacetaldehyde + H2O + Nicotinamide adenine dinucleotide => Glycine + 2 H+ + Nicotinamide adenine dinucleotide - reduced  (cytosol)
   Genes: WP_068328711.1

3. MSHAMID
   H2O + Bimane conjugated mycothiol (mtb) => 1D-myo-inositol 2-deoxy-D-glucopyranoside + Acetyl-cystine-bimane  (cytosol)
   Genes: WP_068321669.1

4. Mycothiol synthase
   Acetyl-CoA + Cys-1D-myo-inositol 2-deoxy-D-glucopyranoside => Coenzyme A + Mycothiol (reduced)  (cytosol)
   Genes: WP_082807747.1